Subunit: PDE4A
Organism: Homo sapiens

Predicted complexes listed under this subunit:
- PDE4A, PDE4D [hu.MAP3]
- PDE4A, PDE4B, PDE4D [hu.MAP3]
- PDE4A, VEGFB, LRFN4 [hu.MAP3]
- PDE4A, ITPKB, PDE4B, PDE4D [hu.MAP3]